Folate Metabolism in Methylosarcina lacus LW14
Subsystem of EMBL GEMs Methylosarcina lacus LW14, a genome-scale metabolic model of Methylosarcina lacus LW14. It holds 13 reactions and 10 genes.
The model file names no subsystems; reactions are grouped by the subsystem or pathway that their identifiers have in BiGG, VMH, KEGG or MetaCyc, so a group may be only a fragment of its pathway.

1. Alkaline phosphatase  Dihydroneopterin, EC 3.1.3.1
   2-Amino-4-hydroxy-6-(erythro-1,2,3-trihydroxypropyl)dihydropteridine triphosphate + 3 H2O -> Dihydroneopterin + 2 H+ + 3 Phosphate  (cytosol)
   Genes: WP_024296686.1 or WP_051459758.1

2. Formimidoyltransferase cyclodeaminase reversible, EC 4.3.1.4
   2 H+ + 5forthf c -> 5,10-Methenyltetrahydrofolate + Ammonium  (cytosol)

3. Methenyltetrahydrofolate cyclohydrolase, EC 3.5.4.9
   H2O + 5,10-Methenyltetrahydrofolate <-> 10-Formyltetrahydrofolate + H+  (cytosol)
   Genes: WP_024297028.1 or WP_024298014.1

4. Tetrahydrofolate aminomethyltransferase, EC 2.1.2.10
   H2O + 5,10-Methenyltetrahydrofolate -> 5-Formyltetrahydrofolate + H+  (cytosol)
   Genes: WP_024298013.1

5. 5 formethyltetrahydrofolate cyclo ligase, EC 6.3.3.2
   5-Formyltetrahydrofolate + ATP -> ADP + 5,10-Methenyltetrahydrofolate + Phosphate  (cytosol)
   Genes: WP_024298466.1

6. Glycolaldehyde dehydrogenase, EC 1.2.1.21
   Glycolaldehyde + H2O + Nicotinamide adenine dinucleotide -> Glycolate + 2 H+ + Nicotinamide adenine dinucleotide - reduced  (cytosol)

7. Formimidoyltransferase cyclodeaminase, EC 4.3.1.4
   L-Glutamate + 5forthf c <-> H+ + 5,6,7,8-Tetrahydrofolate + N-Formimidoyl-L-glutamate  (cytosol)

8. Formate-tetrahydrofolate ligase, EC 6.3.4.3
   ATP + Formate + 5,6,7,8-Tetrahydrofolate -> 10-Formyltetrahydrofolate + ADP + Phosphate  (cytosol)
   Genes: WP_024298014.1

9. 2-amino-4-hydroxy-6-hydroxymethyldihydropteridine diphosphokinase
   ATP + 2 Amino 4 hydroxy 6 hydroxymethyl 7 8 dihydropteridine -> AMP + H+ + 2 Amino 4 hydroxy 6 hydroxymethyl 7 8 dihydropteridine diphosphate  (cytosol)
   Genes: WP_024299581.1

10. Dihydropteroate synthase, EC 2.5.1.15
   4-Aminobenzoate + 2 Amino 4 hydroxy 6 hydroxymethyl 7 8 dihydropteridine diphosphate -> Dihydropteroate + Diphosphate  (cytosol)
   Genes: WP_024296706.1 or WP_024299581.1

11. 5 10 methylenetetrahydrofolatereductase  NADPH, EC 1.5.1.20
   2 H+ + 5,10-Methylenetetrahydrofolate + Nicotinamide adenine dinucleotide phosphate - reduced -> 5-Methyltetrahydrofolate + Nicotinamide adenine dinucleotide phosphate  (cytosol)
   Genes: WP_024298235.1

12. Dihydrofolate reductase
   7,8-Dihydrofolate + Nicotinamide adenine dinucleotide phosphate <-> Nicotinamide adenine dinucleotide phosphate - reduced + Folate  (cytosol)
   Genes: WP_024299830.1

13. Folate reductase, EC 1.5.1.3
   Nicotinamide adenine dinucleotide phosphate - reduced + Folate -> 7,8-Dihydrofolate + Nicotinamide adenine dinucleotide phosphate  (cytosol)
   Genes: WP_024299830.1